Galactose metabolism in Advenella mimigardefordensis DPN7
Subsystem of AGORA2 Advenella mimigardefordensis DPN7, a genome-scale metabolic model of Advenella mimigardefordensis DPN7, version 2.01. It holds 8 reactions and 10 genes.

reaction | equation | compartment | EC | gene rule | PMID
galactonate dehydratase | D-Galactonate -> 2-Dehydro-3-deoxy-D-galactonate + H2O | cytosol | 4.2.1.6 | MIM_RS19095 | -
2-dehydro-3-deoxygalactonokinase | 2-Dehydro-3-deoxy-D-galactonate + ATP -> 2-Dehydro-3-deoxy-D-galactonate 6-phosphate + ADP + H+ | cytosol | 2.7.1.58 | MIM_RS20915 | -
2-dehydro-3-deoxy-6-phosphogalactonate aldolase | 2-Dehydro-3-deoxy-D-galactonate 6-phosphate <-> Glyceraldehyde 3-phosphate + Pyruvate | cytosol | 4.1.2.21 | MIM_RS20910 | -
b-galactosidase | H2O + Lactose -> D-Galactose + D-glucose | cytosol | 3.2.1.23 | MIM_RS17360 | -
Galactokinase | ATP + D-Galactose -> ADP + D-galactopyranose 1-phosphate + H+ | cytosol | 2.7.1.6 | - | -
UDPglucose-Hexose-1-Phosphate Uridylyltransferase | D-galactopyranose 1-phosphate + UDPglucose <-> D-Glucose 1-phosphate + UDP-D-galactose(2-) | cytosol | 2.7.7.12 | - | -
UTP-Glucose-1-Phosphate Uridylyltransferase | D-Glucose 1-phosphate + H+ + UTP <-> Diphosphate + UDPglucose | cytosol | 2.7.7.9 | MIM_RS20510 | -
UDPglucose 4-Epimerase | UDPglucose <-> UDP-D-galactose(2-) | cytosol | 5.1.3.2 | MIM_RS18245 or MIM_RS03565 or MIM_RS04300 or MIM_RS03535 or MIM_RS17155 | -

Genes: MIM_RS20915, MIM_RS20910, MIM_RS19095, MIM_RS20510, MIM_RS17360, MIM_RS18245, MIM_RS03565, MIM_RS04300, MIM_RS03535, MIM_RS17155